Tricarboxylic acid cycle in Pseudomonas abyssi

Class: Carbohydrate metabolism. Proteins placed by automatic annotation (unreviewed entries).

Sub-pathway: succinate from succinyl-CoA (ligase route)
Step 1 of 1: succinate--CoA ligase (ADP-forming) (EC 6.2.1.5); succinate--CoA ligase (GDP-forming) (EC 6.2.1.4). Genes: sucC (CNQ84_12295, A0A2A3MGK2), sucD (CNQ84_12300, A0A2A3MGR9), sucD (ASB58_06460, A0A395RA32), sucC (ASB58_06455, A0A395RA33)
  succinate + ATP + CoA = succinyl-CoA + ADP + phosphate [RHEA:17661]
  GTP + succinate + CoA = succinyl-CoA + GDP + phosphate [RHEA:22120]

Sub-pathway: fumarate from succinate (eukaryal route)
Step 1 of 1: succinate dehydrogenase (EC 1.3.5.1). Genes: CNQ84_12270 (A0A2A3MH23)
  a quinone + succinate = fumarate + a quinol [RHEA:40523]

Sub-pathway: (S)-malate from fumarate
Step 1 of 1: fumarate hydratase (EC 4.2.1.2). Genes: aspA (CNQ84_05955, A0A2A3MKE2), aspA (ASB58_01735, A0A395R7U3)
  (S)-malate = fumarate + H2O [RHEA:12460]

Sub-pathway: oxaloacetate from (S)-malate (quinone route)
Step 1 of 1: malate dehydrogenase (quinone) (EC 1.1.5.4). Genes: mqo (CNQ84_02610, A0A2A3MKT6), mqo (ASB58_02205, A0A395R7W7)
  (S)-malate + a quinone = a quinol + oxaloacetate [RHEA:46012]

Sub-pathway: isocitrate from oxaloacetate
Step 1 of 2: citrate synthase (unknown stereospecificity) (EC 2.3.3.16); citrate (Si)-synthase (EC 2.3.3.1). Genes: gltA (CNQ84_12255, A0A2A3MGP1)
  oxaloacetate + acetyl-CoA + H2O = citrate + CoA + H(+) [RHEA:16845]
Step 1 of 2: citrate synthase (unknown stereospecificity) (EC 2.3.3.16); citrate (Si)-synthase (EC 2.3.3.1); 2-methylcitrate synthase (EC 2.3.3.5). Genes: CNQ84_19425 (A0A2A3MCG4), ASB58_05895 (A0A395R9S8)
  oxaloacetate + acetyl-CoA + H2O = citrate + CoA + H(+) [RHEA:16845]
  propanoyl-CoA + oxaloacetate + H2O = (2S,3S)-2-methylcitrate + CoA + H(+) [RHEA:23780]
Step 2 of 2: aconitate hydratase (EC 4.2.1.3). Genes: acnA (CNQ84_06790, A0A2A3MJ15), ASB58_09315 (A0A395R571)
  citrate = D-threo-isocitrate [RHEA:10336]
Step 2 of 2: aconitate hydratase (EC 4.2.1.3); 2-methylisocitrate dehydratase (EC 4.2.1.99). Genes: acnB (CNQ84_15270, A0A2A3MF16), ASB58_07135 (A0A395RAG0)
  citrate = D-threo-isocitrate [RHEA:10336]
  (2S,3R)-3-hydroxybutane-1,2,3-tricarboxylate = 2-methyl-cis-aconitate + H2O [RHEA:17941]

Not placed at a step:
Other members. Genes: sdhD (CNQ84_12265, A0A2A3MHD9), gltA (ASB58_06415, A0ACD6B355), sdhA (ASB58_06430, A0ACD6B381), ASB58_06425 (A0ACD6B3A6)
